Organism: Cucumis sativus L.
Source: MapMan bin assignment (PLAZA 5.0)

Subgroup 1 (53):
CsaV3_1G006310, CsaV3_1G019640, CsaV3_1G039550, CsaV3_1G041950, CsaV3_2G004160, CsaV3_2G014980, CsaV3_2G016100, CsaV3_2G025950, CsaV3_2G026630, CsaV3_2G029010, CsaV3_2G031180, CsaV3_2G034600, CsaV3_3G000600, CsaV3_3G001310, CsaV3_3G008360, CsaV3_3G015850, CsaV3_3G015960, CsaV3_3G019270, CsaV3_3G037090, CsaV3_3G037220, CsaV3_3G039880, CsaV3_3G045480, CsaV3_3G048810, CsaV3_4G001220, CsaV3_4G005470,
CsaV3_4G009880, CsaV3_4G028620, CsaV3_4G033330, CsaV3_4G035230, CsaV3_4G037700, CsaV3_5G010910, CsaV3_5G018860, CsaV3_5G029950, CsaV3_5G033640, CsaV3_5G035190, CsaV3_5G038820, CsaV3_6G004560, CsaV3_6G005170, CsaV3_6G005320, CsaV3_6G013120, CsaV3_6G015030, CsaV3_6G037310, CsaV3_6G044300, CsaV3_6G046080, CsaV3_6G046670, CsaV3_7G000510, CsaV3_7G000520, CsaV3_7G000980, CsaV3_7G003290, CsaV3_7G008500,
CsaV3_7G025120, CsaV3_7G027650, CsaV3_7G029950

Subgroup 2 (5):
CsaV3_4G032930, CsaV3_4G030930, CsaV3_6G050950, CsaV3_1G033270, CsaV3_3G033620

Subgroup 3 (2):
CsaV3_2G031960, CsaV3_3G046530

TGA activity (12):
CsaV3_6G003360, CsaV3_3G039040, CsaV3_4G016020, CsaV3_6G035810, CsaV3_4G004890, CsaV3_5G036870, CsaV3_1G014770, CsaV3_3G040450, CsaV3_UNG183410, CsaV3_2G033550, CsaV3_6G014980, CsaV3_3G040130

MapMan bin: RNA biosynthesis > transcriptional regulation > bZIP  transcription factor superfamily
Identifier: 15.5.4
Parent bin: RNA biosynthesis > transcriptional regulation
Child terms with annotated genes: RNA biosynthesis > transcriptional regulation > bZIP  transcription factor superfamily > transcription factor (bZIP) (53); RNA biosynthesis > transcriptional regulation > bZIP  transcription factor superfamily > transcription factor (DOG) (5); RNA biosynthesis > transcriptional regulation > bZIP  transcription factor superfamily > transcription factor (HY5) (2); RNA biosynthesis > transcriptional regulation > bZIP  transcription factor superfamily > TGA transcription factor activity (12)
